MapMan bin: Photosynthesis > photophosphorylation > photosystem II > photosynthetic acclimation > regulatory phosphorylation
Species: Coffea canephora
Database: MapMan bin assignment (PLAZA 5.0)
Identifier: 1.1.1.5.1
Parent bin: Photosynthesis > photophosphorylation > photosystem II > photosynthetic acclimation
Child terms with annotated genes: Photosynthesis > photophosphorylation > photosystem II > photosynthetic acclimation > regulatory phosphorylation > protein kinase (STN7) (1); Photosynthesis > photophosphorylation > photosystem II > photosynthetic acclimation > regulatory phosphorylation > protein kinase (STN8) (1); Photosynthesis > photophosphorylation > photosystem II > photosynthetic acclimation > regulatory phosphorylation > phosphatase (PPH1/TAP38) (1); Photosynthesis > photophosphorylation > photosystem II > photosynthetic acclimation > regulatory phosphorylation > phosphatase (PBCP) (1)

Photosynthesis > photophosphorylation > photosystem II > photosynthetic acclimation > regulatory phosphorylation > protein kinase (STN7) (1):
Cc11_g10600

Photosynthesis > photophosphorylation > photosystem II > photosynthetic acclimation > regulatory phosphorylation > protein kinase (STN8) (1):
- Cc06_g00310

Photosynthesis > photophosphorylation > photosystem II > photosynthetic acclimation > regulatory phosphorylation > phosphatase (PPH1/TAP38) (1):
- Cc02_g01340

Photosynthesis > photophosphorylation > photosystem II > photosynthetic acclimation > regulatory phosphorylation > phosphatase (PBCP) (1):
- Cc01_g14790
